One subsystem of Gut microbiome atlas model msp_1020, a genome-scale metabolic model of unclassified Lachnospiraceae (metagenomic species pangenome msp_1020): 18 reactions.
The model file names no subsystems; reactions are grouped by the subsystem or pathway that their identifiers have in BiGG, VMH, KEGG or MetaCyc, so a group may be only a fragment of its pathway.

reaction | equation | compartment | EC | gene rule | PMID
2-Oxoglutaramate amidohydrolase | H2O + 2-Oxoglutaramate -> NH3 + 2-Oxoglutarate | cytosol | 3.5.1.3 | - | -
L-Glutamate:NADP+ oxidoreductase (transaminating) | NADPH + 2-Oxoglutarate + L-Glutamine + H+ -> NADP + 2 L-Glutamate | cytosol | 1.4.1.13 | - | -
L-Glutamate:ammonia ligase (ADP-forming) | ATP + NH3 + L-Glutamate -> ADP + Phosphate + L-Glutamine + H+ | cytosol | 6.3.1.2 | - | -
L-Glutamine amidohydrolase | H2O + L-Glutamine -> NH3 + L-Glutamate | cytosol | 3.5.1.2, 3.5.1.38, 6.3.5.5 | - | -
L-Alanine:2-oxoglutarate aminotransferase | 2-Oxoglutarate + L-Alanine <-> Pyruvate + L-Glutamate | cytosol | 2.6.1.2 | - | -
L-Alanine:glyoxylate aminotransferase | L-Alanine + Glyoxalate <-> Pyruvate + Glycine | cytosol | 2.6.1.44 | - | -
L-Glutamate 1-carboxy-lyase | L-Glutamate + H+ -> CO2 + GABA | cytosol | 4.1.1.15, 4.1.1.19 | - | -
4-Aminobutanoate:2-oxoglutarate aminotransferase | 2-Oxoglutarate + GABA <-> L-Glutamate + 4-Oxobutanoate | cytosol | 2.6.1.19 | - | -
L-Aspartate:2-oxoglutarate aminotransferase | 2-Oxoglutarate + L-Aspartate <-> L-Glutamate + Oxaloacetate | cytosol | 2.6.1.1 | - | -
L-aspartate:L-glutamine amido-ligase (AMP-forming) | H2O + ATP + L-Aspartate + L-Glutamine -> PPi + AMP + L-Glutamate + L-Asparagine | cytosol | 6.3.5.4 | - | -
L-Asparagine amidohydrolase | H2O + L-Asparagine -> NH3 + L-Aspartate | cytosol | 3.5.1.1, 3.5.1.38 | - | -
L-Aspartic acid:oxygen oxidoreductase (deaminating) | H2O + O2 + L-Aspartate -> NH3 + H2O2 + Oxaloacetate | cytosol | 1.4.3.2, 1.4.3.16 | - | -
L-Aspartate racemase | L-Aspartate <-> D-Aspartate | cytosol | 5.1.1.13 | - | -
L-Citrulline:L-aspartate ligase (AMP-forming) | ATP + L-Aspartate + Citrulline <-> PPi + AMP + L-Argininosuccinate | cytosol | 6.3.4.5 | - | -
N-(L-Argininosuccinate) arginie-lyase | L-Argininosuccinate -> L-Arginine + Fumarate | cytosol | 4.3.2.1 | - | -
L-Glutamine:D-fructose-6-phosphate aminotransferase (hexose | L-Glutamine + D-fructose-6-phosphate -> L-Glutamate + D-Glucosamine phosphate | cytosol | 2.6.1.16 | - | -
L-Glutamate:NADP+ oxidoreductase (deaminating) | NADPH + NH3 + 2-Oxoglutarate + H+ -> H2O + NADP + L-Glutamate | cytosol | 1.4.1.3, 1.4.1.4 | - | -
2-Oxosuccinamate amidohydrolase | H2O + 2-Oxosuccinamate -> NH3 + Oxaloacetate | cytosol | 3.5.1.3 | - | -

Subsystem: Alanine, aspartate and glutamate metabolism